Organism: Desulfofundulus thermobenzoicus. Proteins placed by automatic annotation (unreviewed entries).

Sub-pathway: D-glyceraldehyde 3-phosphate and glycerone phosphate from D-glucose
Step 3 of 4: 6-phosphofructokinase (EC 2.7.1.11). Genes: pfkA (GFC01_07065, A0A6N7IQ40), pfkA (GFC01_09135, A0A6N7IQV0)
  beta-D-fructose 6-phosphate + ATP = beta-D-fructose 1,6-bisphosphate + ADP + H(+) [RHEA:16109]

Sub-pathway: D-glyceraldehyde 3-phosphate from glycerone phosphate
Step 1 of 1: triose-phosphate isomerase (EC 5.3.1.1). Genes: tpiA (GFC01_08055, A0A6N7IQC1)
  D-glyceraldehyde 3-phosphate = dihydroxyacetone phosphate [RHEA:18585]

Sub-pathway: pyruvate from D-glyceraldehyde 3-phosphate
Step 2 of 5: phosphoglycerate kinase (EC 2.7.2.3). Genes: pgk (GFC01_08060, A0A6N7IQ80), pgk (GFC01_17860, A0A6N7IX02)
  (2R)-3-phosphoglycerate + ATP = (2R)-3-phospho-glyceroyl phosphate + ADP [RHEA:14801]
Step 3 of 5: phosphoglycerate mutase (2,3-diphosphoglycerate-dependent) (EC 5.4.2.11); phosphoglycerate mutase (2,3-diphosphoglycerate-independent) (EC 5.4.2.12). Genes: gpmI (GFC01_08050, A0A6N7IRM3)
  (2R)-2-phosphoglycerate = (2R)-3-phosphoglycerate [RHEA:15901]
Step 4 of 5: phosphopyruvate hydratase (EC 4.2.1.11). Genes: eno (GFC01_04920, A0A6N7INN0), eno (GFC01_08045, A0A6N7IQC0), eno (GFC01_12830, A0A6N7IU91)
  (2R)-2-phosphoglycerate = phosphoenolpyruvate + H2O [RHEA:10164]
Step 5 of 5: pyruvate kinase (EC 2.7.1.40). Genes: pyk (GFC01_07070, A0A6N7IPT0)
  pyruvate + ATP = phosphoenolpyruvate + ADP + H(+) [RHEA:18157]

Pathway: glycolysis (carbohydrate degradation) in Desulfofundulus thermobenzoicus.
